Organism: Synechococcus lacustris str. Tous. Proteins placed by automatic annotation (unreviewed entries).

Sub-pathway: (R)-pantoate from 3-methyl-2-oxobutanoate
Step 1 of 2: 3-methyl-2-oxobutanoate hydroxymethyltransferase (EC 2.1.2.11). Genes: panB (C7K08_03475, A0A2P7EGG6)
  (6R)-5,10-methylene-5,6,7,8-tetrahydrofolate + 3-methyl-2-oxobutanoate + H2O = 2-dehydropantoate + (6S)-5,6,7,8-tetrahydrofolate [RHEA:11824]

Sub-pathway: (R)-pantothenate from (R)-pantoate and beta-alanine
Step 1 of 1: pantoate--beta-alanine ligase (AMP-forming) (EC 6.3.2.1); (d)CMP kinase (EC 2.7.4.25). Genes: panC/cmk (C7K08_00625, A0A2P7EIA0)
  (R)-pantoate + beta-alanine + ATP = (R)-pantothenate + AMP + diphosphate + H(+) [RHEA:10912]
  dCMP + ATP = dCDP + ADP [RHEA:25094]
  CMP + ATP = CDP + ADP [RHEA:11600]

Pathway: (R)-pantothenate biosynthesis (cofactor biosynthesis) in Synechococcus lacustris str. Tous.
